Organism: Musa acuminata
Source: MapMan bin assignment (PLAZA 5.0)

Genes assigned to this bin (3):
- Ma06_g03340
- Ma03_g28120
- Ma03_g14710

MapMan bin: Solute transport > carrier-mediated transport > APC superfamily > SulP family > molybdate transporter (MOT)
Identifier: 24.2.3.1.2
Parent bin: Solute transport > carrier-mediated transport > APC superfamily > SulP family
